Protein biosynthesis > organelle machinery > translation initiation > methionyl-tRNA formyltransferase
Manihot esculenta, MapMan bin assignment (MapMan store resource 540)

Identifier: 17.6.3.1
Parent bin: Protein biosynthesis > organelle machinery > translation initiation

Genes assigned to this bin (1):
- LOC110631391 (methionyl-tRNA formyltransferase)
